One subsystem of 2259134.3 (emmamglass/ProbioticsAndWomensHealth), a genome-scale metabolic model of Sutterella megalosphaeroides: 5 reactions and 12 genes.
The model file names no subsystems; reactions are grouped by the subsystem or pathway that their identifiers have in BiGG, VMH, KEGG or MetaCyc, so a group may be only a fragment of its pathway.
Gene identifiers with a prefix, such as nja:NSJP_1464, appear to be sequence matches in KEGG and can belong to other species.

1. ATP:selenate adenylyltransferase, EC 2.7.7.4
   Selenate + ATP <-> PPi + Adenylylselenate  (cytosol)
   Genes: nja:NSJP_1464 or reb:XU06_00650 or rpt:Rpal_0824 or rpa:RPA0753 or bgz:XH91_06245 or pmob:HG718_01310

2. Selenocystathionine L-homocysteine-lyase (deaminating), EC 4.4.1.8
   Selenocystathionine + H2O <-> NH3 + Pyruvate + Selenohomocysteine  (cytosol)
   Genes: sutt:SUTMEG_08010

3. 5-methyltetrahydropteroyltri-L-glutamate:L-selenohomocysteine Se-methyltransferase, EC 2.1.1.13, 2.1.1.14
   5-Methyltetrahydropteroyltri-L-glutamate + Selenohomocysteine <-> Tetrahydropteroyltri-L-glutamate + Selenomethionine  (cytosol)
   Genes: sutt:SUTMEG_09440 or daa:AKL17_2636

4. Hydrogen selenide:NADP+ oxidoreductase, EC 1.8.1.-, 1.8.1.9
   Selenite + 3 NADPH + 4 H+ <-> Selenide + 3 H2O + 3 NADP  (cytosol)
   Genes: chy:CHY_0560 or sutt:SUTMEG_00170 or tsm:ASU32_13775

5. methaneselenol:NADP+ oxidoreductase, EC 1.8.1.9
   Methylselenic acid + 2 NADPH + 3 H+ <-> Methaneselenol + 2 H2O + 2 NADP  (cytosol)
   Genes: chy:CHY_0560 or sutt:SUTMEG_00170 or tsm:ASU32_13775

Genes: nja:NSJP_1464, reb:XU06_00650, rpt:Rpal_0824, rpa:RPA0753, bgz:XH91_06245, pmob:HG718_01310, sutt:SUTMEG_08010, sutt:SUTMEG_09440, daa:AKL17_2636, chy:CHY_0560, sutt:SUTMEG_00170, tsm:ASU32_13775

Subsystem: Selenocompound metabolism